MapMan bin: RNA biosynthesis > RNA polymerase II-dependent transcription > RNA polymerase-II assembly and nuclear import > nuclear import factor (GPN1/QQT2)
Species: Actinidia chinensis
Database: MapMan bin assignment (PLAZA 5.0)
Identifier: 15.3.1.3
Parent bin: RNA biosynthesis > RNA polymerase II-dependent transcription > RNA polymerase-II assembly and nuclear import

Genes assigned to this bin (2):
- Actinidia13350
- Actinidia14251
